Tyrosine metabolism in Picrophilus torridus (strain ATCC 700027 / DSM 9790 / JCM 10055 / NBRC 100828)
Subsystem of Path2Models BMID000000141080, a genome-scale metabolic model of Picrophilus torridus (strain ATCC 700027 / DSM 9790 / JCM 10055 / NBRC 100828). It holds 10 reactions and 17 genes.
The model assigns no subsystems; reactions are grouped by the KEGG pathway of their KEGG reaction, so a group may be only a fragment of its pathway. Arrows are two-way because the pipeline did not curate directions.

1. Succinate-semialdehyde:NADP+ oxidoreductase (MNXR4910_i), EC 1.2.1.16, 1.2.1.79
   2 H(+) + succinate(2-) + NADPH <=> 4-oxobutanoate + H2O + NADP(+)  (intracellular)
   Genes: PTO0332

2. Succinate-semialdehyde:NAD+ oxidoreductase (MNXR4909_i), EC 1.2.1.16, 1.2.1.24
   2 H(+) + NADH(2-) + succinate(2-) <=> 4-oxobutanoate + H2O + NAD(+)  (intracellular)
   Genes: PTO0332

3. 3,4-dihydroxyphenylethyleneglycol:NAD+ oxidoreductase (MNXR111_i), EC 1.1.1.1
   3,4-dihydroxyphenylethyleneglycol + NAD(+) <=> H(+) + NADH(2-) + 3,4-dihydroxymandelaldehyde  (intracellular)
   Genes: PTO0757 or PTO0846 or PTO1249

4. Homogentisate:oxygen 1,2-oxidoreductase (decyclizing) (MNXR2959_i), EC 1.13.11.5
   H(+) + 4-maleylacetoacetate <=> homogentisate + dioxygen  (intracellular)
   Genes: PTO1371

5. 4-Hydroxyphenylpyruvate:oxygen oxidoreductase (hydroxylating,decarboxylating) (MNXR120_i), EC 1.13.11.27
   CO(2) + homogentisate <=> 3-(4-hydroxyphenyl)pyruvate + dioxygen  (intracellular)
   Genes: PTO1369

6. L-tyrosine:2-oxoglutarate aminotransferase (MNXR32524_i), EC 2.6.1.1, 2.6.1.5, 2.6.1.57, 2.6.1.9
   2-oxoglutarate + L-tyrosine zwitterion <=> 3-(4-hydroxyphenyl)pyruvate + L-glutamate  (intracellular)
   Genes: PTO1109 or PTO0813 or PTO1297

7. L-Tyrosine:oxygen oxidoreductase (deaminating) (MNXR14134_i), EC 1.4.3.2
   H(+) + H2O + dioxygen + L-tyrosine zwitterion <=> H(+) + NH4(+) + 3-(4-hydroxyphenyl)pyruvate + hydrogen peroxide  (intracellular)
   Genes: PTO0813 or PTO1109 or PTO1297

8. L-tyrosine:pyruvate aminotransferase (MNXR18726_i), EC 2.6.1.58
   pyruvate + L-tyrosine zwitterion <=> 3-(4-hydroxyphenyl)pyruvate + L-alanine zwitterion  (intracellular)
   Genes: PTO0813 or PTO1109 or PTO1297

9. R04777 (MNXR59710_i), EC 2.3.1.-
   H(+) + CoA + p-Hydroxyphenylacetylglycine <=> glycine + 4-Hydroxyphenylacetyl-CoA  (intracellular)
   Genes: PTO0334 or PTO0704 or PTO0833 or PTO0956 or PTO1330

10. R03943 (MNXR41372_i), EC 2.1.1.-
   H(+) + S-adenosyl-L-homocysteine + Hordenine <=> S-adenosyl-L-methionine + N-methyltyraminium  (intracellular)
   Genes: PTO0036 or PTO0890 or PTO1068

Genes: PTO1369, PTO0332, PTO0757, PTO0846, PTO1249, PTO1371, PTO1109, PTO0813, PTO1297, PTO0334, PTO0704, PTO0833, PTO0956, PTO1330, PTO0036, PTO0890, PTO1068